MapMan bin: Cell cycle organisation > cell cycle control > cyclin-dependent regulation > cyclin-dependent protein kinase complex > catalytic component CDKF
Species: Vaccinium macrocarpon
Database: MapMan bin assignment (PLAZA 5.0)
Identifier: 13.1.1.2.6
Parent bin: Cell cycle organisation > cell cycle control > cyclin-dependent regulation > cyclin-dependent protein kinase complex

Genes assigned to this bin (1):
- vmacro20724
